Protein biosynthesis > ribosome biogenesis > large ribosomal subunit (LSU) > LSU proteome > component RPL34
Populus trichocarpa, MapMan bin assignment (PLAZA 5.0)

Identifier: 17.1.2.1.34
Parent bin: Protein biosynthesis > ribosome biogenesis > large ribosomal subunit (LSU) > LSU proteome

Genes assigned to this bin (7):
LOC7484340 LOC18105866 LOC18097443 Potri.012G108301 LOC112326175 LOC127904349 LOC7495969
